A KEGG organism pathway
Organism: Streptomyces parvulus (Prokaryotes > Bacteria > Actinomycetota > Streptomyces)
The steps and any description are KEGG's general ones. This genome's genes are matched to them by orthology.

## Reaction sequence 1 (genes listed for only part of it)
1. L-Lysine => 5-Aminopentanamide. L-Lysine + Oxygen <=> 5-Aminopentanamide + CO2 + H2O (R00449, EC 1.13.12.2). Catalysed by lysine 2-monooxygenase: Spa2297_05485.
2. 5-Aminopentanamide => 5-Aminopentanoate. 5-Aminopentanamide + H2O <=> 5-Aminopentanoate + Ammonia (R02273, EC 3.5.1.30). Catalysed by 5-aminopentanamidase: Spa2297_05490.
3. 5-Aminopentanoate <=> 5-Oxopentanoate. 5-Aminopentanoate + 2-Oxoglutarate <=> 5-Oxopentanoate + L-Glutamate (R02274, EC 2.6.1.48). Catalysed by 4-aminobutyrate aminotransferase / (S)-3-amino-2-methylpropionate transaminase / 5-aminovalerate transaminase: Spa2297_24050.
4. 5-Oxopentanoate <=> Glutarate. 5-Oxopentanoate + NAD+ + H2O <=> Glutarate + NADH + H+ (R02401, EC 1.2.1.20). Catalysed by succinate-semialdehyde dehydrogenase / glutarate-semialdehyde dehydrogenase: Spa2297_03185, Spa2297_04350, gabD2 (Spa2297_20165).
5. Glutarate + 2-Oxoglutarate => (S)-2-Hydroxyglutarate + Succinate. Reaction R12216. No gene is listed for this step.
6. (S)-2-Hydroxyglutarate => 2-Oxoglutarate. (S)-2-Hydroxyglutarate + Quinone <=> 2-Oxoglutarate + Hydroquinone (R12217, EC 1.1.5.13). Catalysed by (S)-2-hydroxyglutarate dehydrogenase: Spa2297_15630.
7. From the product of step 4: Glutarate => Glutaryl-CoA. Reaction R13035. No gene is listed for this step.
8. Glutaryl-CoA => Crotonoyl-CoA. Glutaryl-CoA + Electron-transferring flavoprotein <=> Crotonoyl-CoA + Reduced electron-transferring flavoprotein + CO2 (R02488, EC 1.3.8.6). Catalysed by glutaryl-CoA dehydrogenase: Spa2297_06885, Spa2297_31890.
9. Crotonoyl-CoA => (S)-3-Hydroxybutanoyl-CoA. (S)-3-Hydroxybutanoyl-CoA <=> Crotonoyl-CoA + H2O (R03026, EC 4.2.1.17). Catalysed by enoyl-CoA hydratase: Spa2297_23070; 3-hydroxyacyl-CoA dehydrogenase / enoyl-CoA hydratase / 3-hydroxybutyryl-CoA epimerase: Spa2297_28030.
10. (S)-3-Hydroxybutanoyl-CoA <=> Acetoacetyl-CoA. (S)-3-Hydroxybutanoyl-CoA + NAD+ <=> Acetoacetyl-CoA + NADH + H+ (R01975, EC 1.1.1.35). Catalysed by 3-hydroxyacyl-CoA dehydrogenase / enoyl-CoA hydratase / 3-hydroxybutyryl-CoA epimerase: Spa2297_28030.
11. Acetoacetyl-CoA => Acetyl-CoA. 2 Acetyl-CoA <=> CoA + Acetoacetyl-CoA (R00238, EC 2.3.1.9). Catalysed by acetyl-CoA C-acetyltransferase: Spa2297_13370, Spa2297_18895, Spa2297_22820, Spa2297_28025.

## Further reactions
Enzyme N6-(dihydrolipoyl)lysine => Enzyme N6-(lipoyl)lysine. Enzyme N6-(dihydrolipoyl)lysine + NAD+ <=> Enzyme N6-(lipoyl)lysine + NADH + H+ (R07618, EC 1.8.1.4). Catalysed by dihydrolipoyl dehydrogenase: Spa2297_09010.
Cadaverine => 5-Aminopentanal. Cadaverine + 2-Oxoglutarate <=> 5-Aminopentanal + L-Glutamate (R12214, EC 2.6.1.82). Catalysed by putrescine aminotransferase: Spa2297_04690.
4-Trimethylammoniobutanal => 4-Trimethylammoniobutanoate. 4-Trimethylammoniobutanal + NAD+ + H2O <=> 4-Trimethylammoniobutanoate + NADH + H+ (R03283, EC 1.2.1.3). Catalysed by aldehyde dehydrogenase (NAD+): Spa2297_06695, Spa2297_18110, Spa2297_20795.

This pathway is Lysine degradation - Streptomyces parvulus.
KEGG pathway spav00310
Class: Metabolism > Amino acid metabolism
